Pathway: nisoldipine pharmacodynamics pathway
Species: Chlorocebus sabaeus
Database: Rat Genome Database Pathway Ontology annotations
Description: The pathway of nisoldipine-target interaction and of the biochemical or physiological responses to drug. Genetic variations can cause differences in the response of the organism to the drug.
Identifier: PW:0001902
Parent terms: is a nisoldipine drug pathway
Evidence codes: ISO sequence orthology

Genes annotated directly: ISO from SMPDB (59):
ABCC8, ABCC9, ADRB1, AGTR1, ATP1A1, ATP1A2, ATP1A3, ATP1A4, ATP1B1, ATP1B2, ATP1B3, ATP1B4, ATP2A2, CACNA1C, CACNA1G, CACNA1H, CACNA2D2, CACNB1, CALM1, CHRM2, DLG1, FXYD2, HCN4, ITPR1, KCNA5,
KCND3, KCNE1, KCNE2, KCNH2, KCNIP2, KCNJ11, KCNJ2, KCNJ3, KCNJ4, KCNJ5, KCNJ8, KCNK1, KCNQ1, MYLK, PLCB1, PLN, PRKACA, PRKAR1A, RYR2, SCN5A, SLC8A1, SNTA1, SNTB1, SNTB2, TNNC1,
TNNC2, TNNI1, TNNI2, TNNI3, TNNT1, TNNT2, TNNT3, TPM1, TPM2
